Gut microbiome atlas model msp_1388: Exchange and demand reactions
Organism: unclassified Coprococcus (metagenomic species pangenome msp_1388)
121 reactions.

Boundary reactions, boundary, both ways: Cl-; Cu2+; Mg; Ca2+; H2O; H2; Fe2+; fe3; L-Alanine; L-Arginine; L-Asparagine; L-Aspartate; L-Cysteine; L-Glutamate; L-Glutamine; L-Histidine; L-Isoleucine; L-Leucine; L-Lysine; L-Methionine; L-Phenylalanine; L-Threonine; L-Tryptophan; L-Tyrosine; L-Valine; Glycine; L-Proline; Mn2+; Co2+; Folate; H+; Zn2+; L-Serine.

Boundary reactions, boundary, closed by default: Sulfate; NH3; O2; H2S; Amylotriose; BIOT; Cytidine; Cytosine; D-Alanine; Deoxyguanosine; Deoxyinosine; Deoxyuridine; Glycerol; GSH; Guanine; Homocysteine; L-Inositol; Ornithine; PPi; XAN; 5'-Deoxyadenosine; Citrate; Cys-Gly; Glycolaldehyde; Maltohexaose; Methanol; N-Acetyl-D-glucosamine; PM; Putrescine; Sorbitol; Spermidine; Thiamin; Adenine; Nicotinamide; D-Glutamate; Siroheme; Nicotinamide ribonucleotide; 1,2-Diacyl-sn-glycerol dioctadecanoyl; L-Fucose; Arabinan; Linolenate; Amylose; Linoleate; Melitose; H2O2; Sulfite; N2.

Boundary reactions, boundary, leaves the system: Biomass; Butyrate; D-Lactate; Ethanol; Formate; Propionate; CO2; Acetate; Succinate; Acetaldehyde; Choline; Acetoacetate; Formaldehyde; Fumarate; indol; Arachidonate; Isovaleric acid.

Boundary reactions, boundary, enters the system: Phosphate; D-Glucose; Adenosine; AMP; Deoxyadenosine; D-Ribose; Heme; HYXN; Inosine; LACT; L-Arabinose; Maltose; Niacin; Pyridoxal; Riboflavin; Sucrose; Thyminose; Uracil; Uridine; PAN; D-Fructose; beta D-Galactose; Starch; Melibiose.